Pentose phosphate pathway in Enterospora canceri

Class: Carbohydrate degradation. Proteins placed by automatic annotation (unreviewed entries).

Sub-pathway: D-ribose 5-phosphate from D-ribulose 5-phosphate (non-oxidative stage)
Step 1 of 1: ribose-5-phosphate isomerase (EC 5.3.1.6). Genes: RPIA (ECANGB1_1902, A0A1Y1S901)
  aldehydo-D-ribose 5-phosphate = D-ribulose 5-phosphate [RHEA:14657]

Not placed at a step:
Other members. Genes: G6PD (ECANGB1_1518, A0A1Y1S5X7)
